cis-zeatin biosynthesis

Organism: Rosa chinensis
Source: RchinensisCyc enzyme list, placed on PMN pathways by enzyme name (computationally predicted pathway/genome database)

Reaction steps:
1. prenyl diphosphate + an adenosine37 in tRNA => N6-(3-methylbut-2-en-1-yl)-adenosine37 in tRNA + diphosphate (EC 2.5.1.75; RXN0-6274)
   enzyme: tRNA dimethylallyltransferase, encoded by RcHm_v2.0_Chr5g0052511, RcHm_v2.0_Chr5g0055011, RcHm_v2.0_Chr7g0217341, RcHm_v2.0_Chr0c28g0500961, RcHm_v2.0_Chr0c28g0500971, RcHm_v2.0_Chr0c28g0501011, RcHm_v2.0_Chr0c28g0501061, RcHm_v2.0_Chr5g0029421, RcHm_v2.0_Chr5g0031481, RcHm_v2.0_Chr1g0325431, RcHm_v2.0_Chr3g0490501, RcHm_v2.0_Chr7g0243561, RcHm_v2.0_Chr7g0243571, RcHm_v2.0_Chr7g0243611, RcHm_v2.0_Chr6g0273141, RcHm_v2.0_Chr4g0435021
2. N6-(3-methylbut-2-en-1-yl)-adenosine37 in tRNA + dioxygen + a reduced two electron carrier => cis-hydroxy-prenyl-tRNA + H2O + an oxidized electron carrier (RXN-4544)
   no enzyme is linked to this step in the database
3. cis-hydroxy-prenyl-tRNA => cis-zeatin riboside monophosphate (RXN-4545)
   no enzyme is linked to this step in the database
4. cis-zeatin riboside monophosphate + H2O => cis-zeatin riboside + phosphate (RXN-4542)
   no enzyme is linked to this step in the database
5. cis-zeatin riboside + H2O => D-ribofuranose + cis-zeatin (RXN-4541)
   no enzyme is linked to this step in the database

Genes (16): RcHm_v2.0_Chr5g0052511, RcHm_v2.0_Chr5g0055011, RcHm_v2.0_Chr7g0217341, RcHm_v2.0_Chr0c28g0500961, RcHm_v2.0_Chr0c28g0500971, RcHm_v2.0_Chr0c28g0501011, RcHm_v2.0_Chr0c28g0501061, RcHm_v2.0_Chr5g0029421, RcHm_v2.0_Chr5g0031481, RcHm_v2.0_Chr1g0325431, RcHm_v2.0_Chr3g0490501, RcHm_v2.0_Chr7g0243561, RcHm_v2.0_Chr7g0243571, RcHm_v2.0_Chr7g0243611, RcHm_v2.0_Chr6g0273141, RcHm_v2.0_Chr4g0435021

Identifier: PWY-2781
Synonyms: cis-cytokinins biosynthesis; tRNA-dependent cytokinin biosynthesis
Pathway class: Cytokinin Biosynthesis
Linked pathways: cis-zeatin -> cytokinin-O-glucosides biosynthesis; prenyl diphosphate -> mevalonate pathway I
Evidence in the reference record: experimental
References: PMID 14726522, 11999372

Summary (from the reference record of this pathway):
General Information: cytokinins have profound physiological roles in plants, e.g. promotion of cell division, release of lateral buds from apical dominance, and delay of senescence. The biological activity of cytokinins have long been studied. However, the uncertainty persists as to how different classes of cytokinins play different roles in plant development. The main form of cytokinin in plant cytoplasmic prenylated-tRNAs is cis-zeatin. Although cis-zeatins can sometimes be found in plants in the tRNA-free form [PMID 12228609], and even be the predominant form of cytokinins in the species Cicer arietinum [PMID 9701607], the physiological relevance of cis-hydroxylated cytokinins remains unclear. Indeed, in plants, it has been shown that cis-cytokinins have only low activity. The most biologically-relevant cytokinins have a trans-hydroxylated N6 side-chain. With the uncovered existence of a zeatin cis-trans isomerase [PMID 12231873] came the postulate that cis-type cytokinins could contribute to the synthesis of trans-type cytokinins. This possibility is however thought to be improbable [PMID 14726522]. In Arabidopsis thaliana the trans-type cytokinins are synthesized in plastids from DMAPP precursors originating from the plastidic methylerythritol (MEP) pathway (see trans-zeatin biosynthesis), conversely the cis-type cytokinins are synthesized through prenylation of tRNA molecules in the cytosol using DMAPP precursors originating from the cytosolic mevalonate (MVA) pathway. Key Notes on the Enzymes: so far only one enzyme has been characterized for the tRNA-dependent cytokinin biosynthesis in Arabidopsis. The tRNA isopentenyltransferase activity of the enzyme encoded by IPT2 was demonstrated by heterologous expression of the gene in yeast [PMID 11999372]. To date no enzyme able to catalyze the stereo-specific hydroxylation of the isoprene side chain has been found and it is not known whether this hydroxylation step occurs after pentenylation of the tRNA adenine using DMAPP as a substrate or whether an hydroxylated analogue of DMAPP could give cis-zeatin-tRNA directly [PMID 11999372].
